MapMan bin: Vesicle trafficking > post-Golgi trafficking > vesicle tethering > RAB-GTPase activities > A-class RAB GTPase
Species: Acer truncatum
Database: MapMan bin assignment (PLAZA 5.0)
Identifier: 22.3.4.1.1
Parent bin: Vesicle trafficking > post-Golgi trafficking > vesicle tethering > RAB-GTPase activities

Genes assigned to this bin (15):
- Atru.chr3.1680
- Atru.chr6.465
- Atru.chr6.2844
- Atru.chr9.1747
- Atru.chr11.2635
- Atru.chr12.327
- Atru.chr1.938
- Atru.chr3.4023
- Atru.chr6.2760
- Atru.chr3.1362
- Atru.chr2.2345
- Atru.chr5.728
- Atru.chr10.1754
- Atru.chr10.1573
- Atru.chr1.2359
